# Non-homologous end-joining - Paraburkholderia phymatum
KEGG pathway bph03450
Organism: Paraburkholderia phymatum (Prokaryotes > Bacteria > Betaproteobacteria > Paraburkholderia)
The steps and any description are KEGG's general ones. This genome's genes are matched to them by orthology.
Class: Genetic Information Processing > Replication and repair

## Genes
* Bphy_0980: Ku protein [K10979]
* Bphy_5208: Ku protein [K10979]
* Bphy_4772: DNA ligase D [K01971; EC 6.5.1.1]
* Bphy_7582: DNA ligase D [K01971; EC 6.5.1.1]
* Bphy_0981: DNA ligase D [K01971; EC 6.5.1.1]
